One subsystem of L3_c (haecon-GEM), a genome-scale metabolic model of Haemonchus contortus: 3 reactions and 5 genes.

- 2-acyl-1-alkyl-sn-glycero-3-phosphate + H2O → 1-alkyl-2-acylglycerol + Pi in the cytosol. 1-Alkyl-2-acyl-sn-glycero-3-phosphate phosphohydrolase (EC 3.1.3.4), encoded by V3C99_010606 or V3C99_012321 or V3C99_014798. Rhea 36239; KEGG R04162; MetaNetX MNXR108700.
- 1-organyl-2-lyso-sn-glycero-3-phosphocholine + acyl-CoA pool → 1-radyl-2-acyl-sn-glycero-3-phosphocholine + CoA in the cytosol. Acyl-CoA:1-alkyl-sn-glycero-3-phosphocholine O-acyltransferase (EC 2.3.1.23), encoded by V3C99_007516. Rhea 23992; KEGG R03438; MetaNetX MNXR108170.
- 2 H+ + 2 NADPH + acyl-CoA pool → CoA + 2 NADP+ + Hydroxy Alkyl Chain in the peroxisome. fatty acyl-CoA reduction, encoded by V3C99_017662. MetaNetX MNXR112893.

Genes: V3C99_010606, V3C99_012321, V3C99_014798, V3C99_007516, V3C99_017662

Subsystem: Ether lipid metabolism